243061.5 (emmamglass/ProbioticsAndWomensHealth): Tetracycline biosynthesis
Organism: Mycobacterium sherrisii
4 reactions and 6 genes.
The model file names no subsystems; reactions are grouped by the subsystem or pathway that their identifiers have in BiGG, VMH, KEGG or MetaCyc, so a group may be only a fragment of its pathway.
The model names genes by KEGG entries, such as plk:CIK06_11105. These are probably homologs, not this organism's own genes.

reaction | equation | compartment | EC | gene rule | PMID
rxn16051_c: S-adenosyl-L-methionine:pretetramid C-methyltransferase | 1,3,10,11,12-pentahydroxytetracene-2-carboxamide + S-Adenosyl-L-methionine -> 6-Methylpretetramide + S-Adenosyl-homocysteine + H+ | cytosol | 2.1.1.-, 2.1.1.M31 | plk:CIK06_11105 or mxe:MYXE_39150 or msa:Mycsm_04325 | -
rxn14053_c: 6-methylpretetramide,NADPH:oxygen oxidoreductase (4-hydroxylating) | NADPH + O2 + H+ + 6-Methylpretetramide -> 4-Hydroxy-6-methylpretetramide + H2O + NADP | cytosol | 1.14.-.-, 1.14.13.232 | kau:B6264_18485 or ag:AAZ78329 | -
rxn16055_c: anhydrochlortetracycline,NADPH:oxygen oxidoreductase (6-hydroxylating) | Anhydro-7-chlorotetracycline + NADPH + O2 + H+ -> 5a,11a-Dehydro-7-chlorotetracycline + H2O + NADP | cytosol | 1.14.13.38 | ag:AAZ78342 | -
rxn02851_c: anhydrotetracycline,NADPH:oxygen oxidoreductase (6-hydroxylating) | Anhydrotetracycline + NADPH + O2 + H+ -> 12-Dehydrotetracycline + H2O + NADP | cytosol | 1.14.13.38 | ag:AAZ78342 | -